A KEGG organism pathway
Organism: Pempheris klunzingeri (Eukaryotes > Animals > Fishes > other Teleostei)
The steps and any description are KEGG's general ones. This genome's genes are matched to them by orthology.
Only part of this genome's gene assignments is listed here.

[Genes]
- cdc34a (139202632): ubiquitin-conjugating enzyme E2 R [K02207; EC 2.3.2.23]
- ube2r2 (139212991): ubiquitin-conjugating enzyme E2 R [K02207; EC 2.3.2.23]
- cdc34b (139213908): ubiquitin-conjugating enzyme E2 R [K02207; EC 2.3.2.23]
- rps27a (139210469): ubiquitin-small subunit ribosomal protein S27Ae [K02977]
- skp1 (139213515): S-phase kinase-associated protein 1 [K03094]
- traf6 (139219228): TNF receptor-associated factor 6 [K03175; EC 2.3.2.27]
- uba1 (139209515): ubiquitin-activating enzyme E1 [K03178; EC 6.2.1.45]
- uba7 (139211174): ubiquitin-activating enzyme E1 [K03178; EC 6.2.1.45]
- 139221070: cullin 1 [K03347]
- anapc1 (139210783): anaphase-promoting complex subunit 1 [K03348]
- anapc2 (139216117): anaphase-promoting complex subunit 2 [K03349]
- cdc27 (139216680): anaphase-promoting complex subunit 3 [K03350]
- anapc5 (139204467): anaphase-promoting complex subunit 5 [K03352]
- cdc16 (139208249): anaphase-promoting complex subunit 6 [K03353]
- anapc7 (139204330): anaphase-promoting complex subunit 7 [K03354]
- cdc23 (139213001): anaphase-promoting complex subunit 8 [K03355]
- anapc10 (139222585): anaphase-promoting complex subunit 10 [K03357]
- anapc11 (139199181): anaphase-promoting complex subunit 11 [K03358]
- cdc26 (139219091): anaphase-promoting complex subunit 12 [K03359]
- fbxw11a (139206778): F-box and WD-40 domain protein 1/11 [K03362]
- cdc20 (139214410): cell division cycle 20, cofactor of APC complex [K03363]
- 139213998: fizzy-related protein homolog [K03364]
- rbx1 (139216832): E3 ubiquitin-protein ligase RBX1 [K03868; EC 2.3.2.32]
- cul3b (139200105): cullin 3 [K03869]
- 139214412: cullin 3 [K03869]
- cul2 (139221341): cullin 2 [K03870]
- vhl (139212205): von Hippel-Lindau disease tumor supressor [K03871]
- eloca (139221034): elongin-C [K03872]
- elob (139217098): elongin-B [K03873]
- 139219563: elongin-B [K03873]
- skp2 (139219025): F-box and leucine-rich repeat protein 1 (S-phase kinase-associated protein 2) [K03875]
- siah1 (139201998): E3 ubiquitin-protein ligase SIAH1 [K04506; EC 2.3.2.27]
- ube2l3b (139204093): ubiquitin-conjugating enzyme E2 L3 [K04552; EC 2.3.2.23]
- 139219282: ubiquitin-conjugating enzyme E2 L3 [K04552; EC 2.3.2.23]
- ube2j2 (139216905): ubiquitin-conjugating enzyme E2 J2 [K04554; EC 2.3.2.23]
- prkn (139211151): parkin [K04556; EC 2.3.2.31]
- ube2kb (139199078): ubiquitin-conjugating enzyme (huntingtin interacting protein 2) [K04649; EC 2.3.2.23]
- ube2ka (139207030): ubiquitin-conjugating enzyme (huntingtin interacting protein 2) [K04649; EC 2.3.2.23]
- 139198820: suppressor of cytokine signaling 1 [K04694]
- socs1a (139216658): suppressor of cytokine signaling 1 [K04694]
- socs3a (139217115): suppressor of cytokine signaling 3 [K04696]
- socs3b (139219972): suppressor of cytokine signaling 3 [K04696]
- pias1b (139201594): E3 SUMO-protein ligase PIAS1 [K04706; EC 2.3.2.-]
- 139219389: E3 SUMO-protein ligase PIAS1 [K04706; EC 2.3.2.-]
- cbl (139199679): E3 ubiquitin-protein ligase CBL [K04707; EC 2.3.2.27]
- 139213200: E3 ubiquitin-protein ligase CBL [K04707; EC 2.3.2.27]
- xiap (139207500): E3 ubiquitin-protein ligase XIAP [K04725; EC 2.3.2.27]
- wwp2 (139201138): NEDD4-like E3 ubiquitin-protein ligase WWP2 [K05630; EC 2.3.2.26]
- itchb (139209191): E3 ubiquitin-protein ligase Itchy [K05632; EC 2.3.2.26]
- itcha (139210455): E3 ubiquitin-protein ligase Itchy [K05632; EC 2.3.2.26]
- mdm2 (139222139): E3 ubiquitin-protein ligase Mdm2 [K06643; EC 2.3.2.27]
- ube2c (139213538): ubiquitin-conjugating enzyme E2 C [K06688; EC 2.3.2.23]
- mid1 (139208561): midline 1 [K08285; EC 2.3.2.27]
- 139223517: midline 1 [K08285; EC 2.3.2.27]
- ubb (139212660): ubiquitin B/C [K08770]
- 139218481: ubiquitin B/C [K08770]
- 139216645: STIP1 homology and U-box containing protein 1 [K09561; EC 2.3.2.27]
- stub1 (139220096): STIP1 homology and U-box containing protein 1 [K09561; EC 2.3.2.27]
- fbxo2 (139218637): F-box protein 2 [K10099]
- ddb2 (139201819): DNA damage-binding protein 2 [K10140]
- cop1 (139214732): E3 ubiquitin-protein ligase RFWD2 [K10143; EC 2.3.2.27]
- rchy1 (139203875): RING finger and CHY zinc finger domain-containing protein 1 [K10144; EC 2.3.2.27]
- 139222582: F-box and WD-40 domain protein 7 [K10260]
- fbxw7 (139225623): F-box and WD-40 domain protein 7 [K10260]
- fbxw8 (139203337): F-box and WD-40 domain protein 8 [K10264]
- 139208560: kelch-like protein 9/13 [K10447]
- klhl13 (139212812): kelch-like protein 9/13 [K10447]
- keap1b (139198828): kelch-like protein 19 [K10456]
- keap1a (139211813): kelch-like protein 19 [K10456]
- det1 (139201539): de-etiolated-1 [K10571]
- 139204513: ubiquitin-conjugating enzyme E2 G1 [K10575; EC 2.3.2.23]
- ube2g1a (139212777): ubiquitin-conjugating enzyme E2 G1 [K10575; EC 2.3.2.23]
- 139218614: ubiquitin-conjugating enzyme E2 G1 [K10575; EC 2.3.2.23]
- 139201110: ubiquitin-conjugating enzyme E2 H [K10576; EC 2.3.2.23]
- ube2h (139222151): ubiquitin-conjugating enzyme E2 H [K10576; EC 2.3.2.23]
- 139217071: ubiquitin-conjugating enzyme E2 I [K10577]
- ube2ib (139219671): ubiquitin-conjugating enzyme E2 I [K10577]
- ube2j1 (139217648): ubiquitin-conjugating enzyme E2 J1 [K10578; EC 2.3.2.23]
- ube2m (139216217): ubiquitin-conjugating enzyme E2 M [K10579; EC 2.3.2.34]
- ube2na (139201010): ubiquitin-conjugating enzyme E2 N [K10580; EC 2.3.2.23]
- ube2nb (139221691): ubiquitin-conjugating enzyme E2 N [K10580; EC 2.3.2.23]
- ube2q2 (139201345): ubiquitin-conjugating enzyme E2 Q [K10582; EC 2.3.2.23]
- 139202789: ubiquitin-conjugating enzyme E2 Q [K10582; EC 2.3.2.23]
- ube2ql1 (139215989): ubiquitin-conjugating enzyme E2 Q [K10582; EC 2.3.2.23]
- ube2s (139205227): ubiquitin-conjugating enzyme E2 S [K10583; EC 2.3.2.23]
- ube2z (139216986): ubiquitin-conjugating enzyme E2 Z [K10585; EC 2.3.2.23]
- birc6 (139210525): baculoviral IAP repeat-containing protein 6 (apollon) [K10586; EC 2.3.2.23]
- ube3a (139202675): ubiquitin-protein ligase E3 A [K10587; EC 2.3.2.26]
- 139223506: ubiquitin-protein ligase E3 A [K10587; EC 2.3.2.26]
- ube3b (139203723): ubiquitin-protein ligase E3 B [K10588; EC 2.3.2.26]
- ube3c (139221132): ubiquitin-protein ligase E3 C [K10589; EC 2.3.2.26]
- trip12 (139199963): E3 ubiquitin-protein ligase TRIP12 [K10590; EC 2.3.2.26]
- 139198901: E3 ubiquitin-protein ligase NEDD4 [K10591; EC 2.3.2.26]
- huwe1 (139209727): E3 ubiquitin-protein ligase HUWE1 [K10592; EC 2.3.2.26]
- ubr5 (139204678): E3 ubiquitin-protein ligase EDD1 [K10593; EC 2.3.2.26]
- herc2 (139202872): E3 ubiquitin-protein ligase HERC2 [K10595; EC 2.3.2.26]
- ube4b (139209382): ubiquitin conjugation factor E4 B [K10597; EC 2.3.2.27]
- prpf19 (139206962): pre-mRNA-processing factor 19 [K10599; EC 2.3.2.27]
- syvn1 (139207496): E3 ubiquitin-protein ligase synoviolin [K10601; EC 2.3.2.27]
- 139204836: E3 ubiquitin-protein ligase NHLRC1 [K10602; EC 2.3.2.27]
- aire (139214131): autoimmune regulator [K10603]
- mgrn1b (139216682): E3 ubiquitin-protein ligase MGRN1 [K10604; EC 2.3.2.27]
- 139220181: breast cancer type 1 susceptibility protein [K10605; EC 2.3.2.27]
- fancl (139210641): E3 ubiquitin-protein ligase FANCL [K10606; EC 2.3.2.27]
- trim32 (139218829): tripartite motif-containing protein 32 [K10607; EC 2.3.2.27]
- trim37 (139212808): tripartite motif-containing protein 37 [K10608; EC 2.3.2.27]
- cul4b (139207153): cullin 4 [K10609]
- cul4a (139216991): cullin 4 [K10609]
- ddb1 (139199997): DNA damage-binding protein 1 [K10610]
- 139199696: cullin 5 [K10612]
- cul5b (139212740): cullin 5 [K10612]
- sae1 (139200098): ubiquitin-like 1-activating enzyme E1 A [K10684; EC 6.2.1.45]
- 139209548: NEDD8-activating enzyme E1 [K10686; EC 6.2.1.64]
- uba3 (139211815): NEDD8-activating enzyme E1 [K10686; EC 6.2.1.64]
- uba6 (139198986): ubiquitin-activating enzyme E1-like protein 2 [K10699; EC 6.2.1.45]
- anapc13 (139201447): anaphase-promoting complex subunit 13 [K12456]
- nedd4l (139218429): E3 ubiquitin-protein ligase NEDD4-like [K13305; EC 2.3.2.26]
- birc2 (139212724): baculoviral IAP repeat-containing protein 2/3 [K16060]
- birc7 (139210313): baculoviral IAP repeat-containing protein 7/8 [K16061]
- pias2 (139203912): E3 SUMO-protein ligase PIAS2 [K16063; EC 2.3.2.-]
- pias4a (139202970): E3 SUMO-protein ligase PIAS4 [K16065; EC 2.3.2.27]
- 139205240: ubiquitin-conjugating enzyme E2 E [K20217; EC 2.3.2.23]
- ube2e2 (139205281): ubiquitin-conjugating enzyme E2 E [K20217; EC 2.3.2.23]
- ube2e1 (139215564): ubiquitin-conjugating enzyme E2 E [K20217; EC 2.3.2.23]
- cblc (139205081): E3 ubiquitin-protein ligase CBL-C [K22518; EC 2.3.2.27]
- anapc15 (139200590): anaphase-promoting complex subunit 15 [K25228]
- anapc16 (139219572): anaphase-promoting complex subunit 16 [K25229]

Name of this pathway: Ubiquitin mediated proteolysis - Pempheris klunzingeri
KEGG pathway pklu04120
Class: Genetic Information Processing > Folding, sorting and degradation
